Pentose phosphate pathway in Clostridium populeti 743A
Subsystem of EMBL GEMs Clostridium populeti 743A, a genome-scale metabolic model of Clostridium populeti 743A. It holds 9 reactions and 8 genes.
The model file names no subsystems; reactions are grouped by the subsystem or pathway that their identifiers have in BiGG, VMH, KEGG or MetaCyc, so a group may be only a fragment of its pathway.

- 2-Dehydro-3-deoxy-D-gluconate 6-phosphate -> Glyceraldehyde 3-phosphate + Pyruvate in the cytosol. 2-dehydro-3-deoxy-phosphogluconate aldolase (EC 4.1.2.55), encoded by WP_092559182.1.
- Glyceraldehyde 3-phosphate + Sedoheptulose 7-phosphate <-> D-Erythrose 4-phosphate + D-Fructose 6-phosphate in the cytosol. Transaldolase (EC 2.2.1.2), encoded by WP_092562664.1.
- Sedoheptulose 1,7-bisphosphate <-> Dihydroxyacetone phosphate + D-Erythrose 4-phosphate in the cytosol. Sedoheptulose 1,7-bisphosphate D-glyceraldehyde-3-phosphate-lyase (EC 4.1.2.13), no gene assigned.
- D-Erythrose 4-phosphate + D-Xylulose 5-phosphate <-> D-Fructose 6-phosphate + Glyceraldehyde 3-phosphate in the cytosol. Transketolase (EC 2.2.1.1), encoded by WP_092562971.1.
- Alpha-D-Ribose 5-phosphate + D-Xylulose 5-phosphate <-> Glyceraldehyde 3-phosphate + Sedoheptulose 7-phosphate in the cytosol. Transketolase (EC 2.2.1.1), encoded by WP_092562971.1.
- ATP + Sedoheptulose 7-phosphate -> ADP + H+ + Sedoheptulose 1,7-bisphosphate in the cytosol. Phosphofructokinase (s7p) (EC 2.7.1.11), encoded by WP_092560616.1 or WP_092563956.1.
- D-Glucose 6-phosphate <-> Beta D glucose 6 phosphate in the cytosol. Glucose 6 phosphate isomerase (EC 5.3.1.9), encoded by WP_092563944.1.
- Alpha-D-Ribose 5-phosphate <-> D-Ribulose 5-phosphate in the cytosol. Ribose-5-phosphate isomerase (EC 5.3.1.6), encoded by WP_092559146.1.
- D-Ribulose 5-phosphate <-> D-Xylulose 5-phosphate in the cytosol. Ribulose 5-phosphate 3-epimerase (EC 5.1.3.1), encoded by WP_092561840.1.

Genes: WP_092559182.1, WP_092563944.1, WP_092560616.1, WP_092563956.1, WP_092561840.1, WP_092559146.1, WP_092562664.1, WP_092562971.1